Atrazine degradation - Streptomyces phaeolivaceus
KEGG pathway sphv00791
Organism: Streptomyces phaeolivaceus (Prokaryotes > Bacteria > Actinomycetota > Streptomyces)
Derived from the reference map by orthology, which does not show that the pathway is active here.
Class: Metabolism > Xenobiotics biodegradation and metabolism

## Reactions
* Urea => CO2. Urea + H2O <=> CO2 + 2 Ammonia (R00131, EC 3.5.1.5). Catalysed by urease subunit alpha: F9278_05735; urease subunit beta: F9278_05740; urease subunit gamma: F9278_05745.
* Urea => Urea-1-carboxylate. ATP + Urea + HCO3- <=> ADP + Orthophosphate + Urea-1-carboxylate (R00774, EC 6.3.4.6). Catalysed by urea/guanidine carboxylase: F9278_07770.
* Urea-1-carboxylate => CO2. Urea-1-carboxylate + H2O <=> 2 CO2 + 2 Ammonia (R00005, EC 3.5.1.54). Catalysed by allophanate hydrolase: atzF (F9278_07775).
* Urea => HCO3-. Urea + 2 H2O <=> HCO3- + 2 Ammonia (R13420, EC 3.5.1.5). Catalysed by urease subunit alpha: F9278_05735; urease subunit beta: F9278_05740; urease subunit gamma: F9278_05745.
* ATP + Guanidine + HCO3- <=> ADP + Orthophosphate + Carboxyguanidine (R13626, EC 6.3.4.26). Catalysed by urea/guanidine carboxylase: F9278_07770.
* Carboxyguanidine + H2O <=> Urea-1-carboxylate + Ammonia (R13628, EC 3.5.1.140). Catalysed by carboxyguanidine deiminase: F9278_07760; carboxyguanidine deiminase: F9278_07765.
